One subsystem of Aeromonas_bestiarum_S23_bc23_testmultiplegenomes (TheMEMOLab/SalmonMicrobialGenomeAtlas_SMGA), a genome-scale metabolic model of Aeromonas bestiarum: 152 reactions and 29 genes (part 1 of 2).

1. diacylglycerol kinase (n-C12:0)
   1,2-Diacyl-sn-glycerol (didodecanoyl, n-C12:0) + ATP -> ADP + H+ + 1,2-didodecanoyl-sn-glycerol 3-phosphate  (cytosol)
   Genes: Aeromonas_bestiarum_S23_bc23__testmultiplegenomes.RAST.CDS.854

2. CDP-diacylglycerol synthetase (n-C12:0), EC 2.7.7.41
   CTP + H+ + 1,2-didodecanoyl-sn-glycerol 3-phosphate -> CDP-1,2-didodecanoylglycerol + Diphosphate  (cytosol)
   Genes: Aeromonas_bestiarum_S23_bc23__testmultiplegenomes.RAST.CDS.2491

3. Phosphatidylglycerol synthase (n-C12:0), EC 2.7.8.5
   CDP-1,2-didodecanoylglycerol + Glycerol 3-phosphate -> CMP + H+ + Phosphatidylglycerophosphate (didodecanoyl, n-C12:0)  (cytosol)
   Genes: Aeromonas_bestiarum_S23_bc23__testmultiplegenomes.RAST.CDS.762

4. phosphatidylglycerol phosphate phosphatase (n-C14:0), EC 3.1.3.27
   H2O + Phosphatidylglycerophosphate (didodecanoyl, n-C12:0) -> Phosphatidylglycerol (didodecanoyl, n-C12:0) + phosphate  (cytosol)
   Genes: Aeromonas_bestiarum_S23_bc23__testmultiplegenomes.RAST.CDS.209 or Aeromonas_bestiarum_S23_bc23__testmultiplegenomes.RAST.CDS.913

5. Phosphatidylserine syntase (n-C12:0), EC 2.7.8.8
   CDP-1,2-didodecanoylglycerol + L-serine -> CMP + H+ + phosphatidylserine (didodecanoyl, n-C12:0)  (cytosol)
   Genes: Aeromonas_bestiarum_S23_bc23__testmultiplegenomes.RAST.CDS.3474

6. Phosphatidylserine decarboxylase (n-C12:0), EC 4.1.1.65
   H+ + phosphatidylserine (didodecanoyl, n-C12:0) -> CO2 + phosphatidylethanolamine (didodecanoyl, n-C12:0)  (cytosol)
   Genes: Aeromonas_bestiarum_S23_bc23__testmultiplegenomes.RAST.CDS.3920 or Aeromonas_bestiarum_S23_bc23__testmultiplegenomes.RAST.CDS.74

7. diacylglycerol kinase (n-C14:0)
   1,2-Diacyl-sn-glycerol (ditetradecanoyl, n-C14:0) + ATP -> ADP + H+ + 1,2-ditetradecanoyl-sn-glycerol 3-phosphate  (cytosol)
   Genes: Aeromonas_bestiarum_S23_bc23__testmultiplegenomes.RAST.CDS.854

8. CDP-diacylglycerol synthetase (n-C14:0), EC 2.7.7.41
   CTP + H+ + 1,2-ditetradecanoyl-sn-glycerol 3-phosphate -> CDP-1,2-ditetradecanoylglycerol + Diphosphate  (cytosol)
   Genes: Aeromonas_bestiarum_S23_bc23__testmultiplegenomes.RAST.CDS.2491

9. Phosphatidylglycerol synthase (n-C14:0)
   CDP-1,2-ditetradecanoylglycerol + Glycerol 3-phosphate -> CMP + H+ + Phosphatidylglycerophosphate (ditetradecanoyl, n-C14:0)  (cytosol)
   Genes: Aeromonas_bestiarum_S23_bc23__testmultiplegenomes.RAST.CDS.762

10. phosphatidylglycerol phosphate phosphatase (n-C14:0)
   H2O + Phosphatidylglycerophosphate (ditetradecanoyl, n-C14:0) -> Phosphatidylglycerol (ditetradecanoyl, n-C14:0) + phosphate  (cytosol)
   Genes: Aeromonas_bestiarum_S23_bc23__testmultiplegenomes.RAST.CDS.209 or Aeromonas_bestiarum_S23_bc23__testmultiplegenomes.RAST.CDS.913

11. Phosphatidylserine syntase (n-C14:0)
   CDP-1,2-ditetradecanoylglycerol + L-serine -> CMP + H+ + phosphatidylserine (ditetradecanoyl, n-C14:0)  (cytosol)
   Genes: Aeromonas_bestiarum_S23_bc23__testmultiplegenomes.RAST.CDS.3474

12. Phosphatidylserine decarboxylase (n-C14:0)
   H+ + phosphatidylserine (ditetradecanoyl, n-C14:0) -> CO2 + phosphatidylethanolamine (ditetradecanoyl, n-C14:0)  (cytosol)
   Genes: Aeromonas_bestiarum_S23_bc23__testmultiplegenomes.RAST.CDS.74 or Aeromonas_bestiarum_S23_bc23__testmultiplegenomes.RAST.CDS.3920

13. diacylglycerol kinase (n-C14:1)
   1,2-Diacyl-sn-glycerol (ditetradec-7-enoyl, n-C14:1) + ATP -> ADP + H+ + 1,2-ditetradec-7-enoyl-sn-glycerol 3-phosphate  (cytosol)
   Genes: Aeromonas_bestiarum_S23_bc23__testmultiplegenomes.RAST.CDS.854

14. CDP-diacylglycerol synthetase (n-C14:1), EC 2.7.7.41
   CTP + H+ + 1,2-ditetradec-7-enoyl-sn-glycerol 3-phosphate -> CDP-1,2-ditetradec-7-enoylglycerol + Diphosphate  (cytosol)
   Genes: Aeromonas_bestiarum_S23_bc23__testmultiplegenomes.RAST.CDS.2491

15. Phosphatidylglycerol synthase (n-C14:1)
   CDP-1,2-ditetradec-7-enoylglycerol + Glycerol 3-phosphate -> CMP + H+ + Phosphatidylglycerophosphate (ditetradec-7-enoyl, n-C14:1)  (cytosol)
   Genes: Aeromonas_bestiarum_S23_bc23__testmultiplegenomes.RAST.CDS.762

16. phosphatidylglycerol phosphate phosphatase (n-C14:1)
   H2O + Phosphatidylglycerophosphate (ditetradec-7-enoyl, n-C14:1) -> Phosphatidylglycerol (ditetradec-7-enoyl, n-C14:1) + phosphate  (cytosol)
   Genes: Aeromonas_bestiarum_S23_bc23__testmultiplegenomes.RAST.CDS.209 or Aeromonas_bestiarum_S23_bc23__testmultiplegenomes.RAST.CDS.913

17. Phosphatidylserine syntase (n-C14:1)
   CDP-1,2-ditetradec-7-enoylglycerol + L-serine -> CMP + H+ + phosphatidylserine (ditetradec-7-enoyl, n-C14:1)  (cytosol)
   Genes: Aeromonas_bestiarum_S23_bc23__testmultiplegenomes.RAST.CDS.3474

18. Phosphatidylserine decarboxylase (n-C14:1)
   H+ + phosphatidylserine (ditetradec-7-enoyl, n-C14:1) -> CO2 + phosphatidylethanolamine (ditetradec-7-enoyl, n-C14:1)  (cytosol)
   Genes: Aeromonas_bestiarum_S23_bc23__testmultiplegenomes.RAST.CDS.74 or Aeromonas_bestiarum_S23_bc23__testmultiplegenomes.RAST.CDS.3920

19. diacylglycerol kinase (n-C16:0), EC 2.7.1.107
   1,2-Diacyl-sn-glycerol (dihexadecanoyl, n-C16:0) + ATP -> ADP + H+ + 1,2-dihexadecanoyl-sn-glycerol 3-phosphate  (cytosol)
   Genes: Aeromonas_bestiarum_S23_bc23__testmultiplegenomes.RAST.CDS.854

20. CDP-diacylglycerol synthetase (n-C16:0), EC 2.7.7.41
   CTP + H+ + 1,2-dihexadecanoyl-sn-glycerol 3-phosphate -> CDP-1,2-dihexadecanoylglycerol + Diphosphate  (cytosol)
   Genes: Aeromonas_bestiarum_S23_bc23__testmultiplegenomes.RAST.CDS.2491

21. Phosphatidylglycerol synthase (n-C16:0), EC 2.7.8.5
   CDP-1,2-dihexadecanoylglycerol + Glycerol 3-phosphate -> CMP + H+ + Phosphatidylglycerophosphate (dihexadecanoyl, n-C16:0)  (cytosol)
   Genes: Aeromonas_bestiarum_S23_bc23__testmultiplegenomes.RAST.CDS.762

22. phosphatidylglycerol phosphate phosphatase (n-C16:0), EC 3.1.3.27
   H2O + Phosphatidylglycerophosphate (dihexadecanoyl, n-C16:0) -> Phosphatidylglycerol (dihexadecanoyl, n-C16:0) + phosphate  (cytosol)
   Genes: Aeromonas_bestiarum_S23_bc23__testmultiplegenomes.RAST.CDS.209 or Aeromonas_bestiarum_S23_bc23__testmultiplegenomes.RAST.CDS.913

23. Phosphatidylserine syntase (n-C16:0), EC 2.7.8.8
   CDP-1,2-dihexadecanoylglycerol + L-serine -> CMP + H+ + phosphatidylserine (dihexadecanoyl, n-C16:0)  (cytosol)
   Genes: Aeromonas_bestiarum_S23_bc23__testmultiplegenomes.RAST.CDS.3474

24. Phosphatidylserine decarboxylase (n-C16:0), EC 4.1.1.65
   H+ + phosphatidylserine (dihexadecanoyl, n-C16:0) -> CO2 + phosphatidylethanolamine (dihexadecanoyl, n-C16:0)  (cytosol)
   Genes: Aeromonas_bestiarum_S23_bc23__testmultiplegenomes.RAST.CDS.3920 or Aeromonas_bestiarum_S23_bc23__testmultiplegenomes.RAST.CDS.74

25. diacylglycerol kinase (n-C16:1)
   1,2-Diacyl-sn-glycerol (dihexadec-9-enoyl, n-C16:1) + ATP -> ADP + H+ + 1,2-dihexadec-9-enoyl-sn-glycerol 3-phosphate  (cytosol)
   Genes: Aeromonas_bestiarum_S23_bc23__testmultiplegenomes.RAST.CDS.854

26. CDP-diacylglycerol synthetase (n-C16:1), EC 2.7.7.41
   CTP + H+ + 1,2-dihexadec-9-enoyl-sn-glycerol 3-phosphate -> CDP-1,2-dihexadec-9-enoylglycerol + Diphosphate  (cytosol)
   Genes: Aeromonas_bestiarum_S23_bc23__testmultiplegenomes.RAST.CDS.2491

27. Phosphatidylglycerol synthase (n-C16:1), EC 2.7.8.5
   CDP-1,2-dihexadec-9-enoylglycerol + Glycerol 3-phosphate -> CMP + H+ + Phosphatidylglycerophosphate (dihexadec-9-enoyl, n-C16:1)  (cytosol)
   Genes: Aeromonas_bestiarum_S23_bc23__testmultiplegenomes.RAST.CDS.762

28. phosphatidylglycerol phosphate phosphatase (n-C16:1), EC 3.1.3.27
   H2O + Phosphatidylglycerophosphate (dihexadec-9-enoyl, n-C16:1) -> Phosphatidylglycerol (dihexadec-9-enoyl, n-C16:1) + phosphate  (cytosol)
   Genes: Aeromonas_bestiarum_S23_bc23__testmultiplegenomes.RAST.CDS.209 or Aeromonas_bestiarum_S23_bc23__testmultiplegenomes.RAST.CDS.913

29. Phosphatidylserine syntase (n-C16:1), EC 2.7.8.8
   CDP-1,2-dihexadec-9-enoylglycerol + L-serine -> CMP + H+ + phosphatidylserine (dihexadec-9-enoyl, n-C16:1)  (cytosol)
   Genes: Aeromonas_bestiarum_S23_bc23__testmultiplegenomes.RAST.CDS.3474

30. Phosphatidylserine decarboxylase (n-C16:1), EC 4.1.1.65
   H+ + phosphatidylserine (dihexadec-9-enoyl, n-C16:1) -> CO2 + phosphatidylethanolamine (dihexadec-9enoyl, n-C16:1)  (cytosol)
   Genes: Aeromonas_bestiarum_S23_bc23__testmultiplegenomes.RAST.CDS.74 or Aeromonas_bestiarum_S23_bc23__testmultiplegenomes.RAST.CDS.3920

31. diacylglycerol kinase (n-C18:0)
   1,2-Diacyl-sn-glycerol (dioctadecanoyl, n-C18:0) + ATP -> ADP + H+ + 1,2-dioctadecanoyl-sn-glycerol 3-phosphate  (cytosol)
   Genes: Aeromonas_bestiarum_S23_bc23__testmultiplegenomes.RAST.CDS.854

32. CDP-diacylglycerol synthetase (n-C18:0), EC 2.7.7.41
   CTP + H+ + 1,2-dioctadecanoyl-sn-glycerol 3-phosphate -> CDP-1,2-dioctadecanoylglycerol + Diphosphate  (cytosol)
   Genes: Aeromonas_bestiarum_S23_bc23__testmultiplegenomes.RAST.CDS.2491

33. Phosphatidylglycerol synthase (n-C18:0), EC 2.7.8.5
   CDP-1,2-dioctadecanoylglycerol + Glycerol 3-phosphate -> CMP + H+ + Phosphatidylglycerophosphate (dioctadecanoyl, n-C18:0)  (cytosol)
   Genes: Aeromonas_bestiarum_S23_bc23__testmultiplegenomes.RAST.CDS.762

34. phosphatidylglycerol phosphate phosphatase (n-C18:0), EC 3.1.3.27
   H2O + Phosphatidylglycerophosphate (dioctadecanoyl, n-C18:0) -> Phosphatidylglycerol (dioctadecanoyl, n-C18:0) + phosphate  (cytosol)
   Genes: Aeromonas_bestiarum_S23_bc23__testmultiplegenomes.RAST.CDS.209 or Aeromonas_bestiarum_S23_bc23__testmultiplegenomes.RAST.CDS.913

35. stearoyl-cardiolipin synthase
   2 Phosphatidylglycerol (dioctadecanoyl, n-C18:0) <-> cardiolipin (tetraoctadecanoyl, n-C18:0) + Glycerol  (cytosol)

36. Glycerol dehydrogenase, EC 1.1.1.6
   Glycerol + NAD+ -> glycerone + H+ + NADH  (cytosol)
   Genes: Aeromonas_bestiarum_S23_bc23__testmultiplegenomes.RAST.CDS.3992 or Aeromonas_bestiarum_S23_bc23__testmultiplegenomes.RAST.CDS.1256

37. Glycerol Kinase, EC 2.7.1.30
   ATP + Glycerol -> ADP + Glycerol 3-phosphate + H+  (cytosol)
   Genes: Aeromonas_bestiarum_S23_bc23__testmultiplegenomes.RAST.CDS.1939

38. glycerol-3-phosphate acyltransferase (C12:0), EC 2.3.1.15
   Dodecanoyl-ACP (n-C12:0ACP) + Glycerol 3-phosphate -> 1-acyl-sn-glycerol 3-phosphate(2-) + acyl carrier protein  (cytosol)
   Genes: Aeromonas_bestiarum_S23_bc23__testmultiplegenomes.RAST.CDS.3573 or (Aeromonas_bestiarum_S23_bc23__testmultiplegenomes.RAST.CDS.1417 or Aeromonas_bestiarum_S23_bc23__testmultiplegenomes.RAST.CDS.132 or Aeromonas_bestiarum_S23_bc23__testmultiplegenomes.RAST.CDS.131)

39. Lysophospholipase L1 (2-acylglycerophosphotidate, n-C12:0)
   1-acyl-sn-glycerol 3-phosphate(2-) + H2O -> laurate + Glycerol 3-phosphate + H+  (cytosol)
   Genes: Aeromonas_bestiarum_S23_bc23__testmultiplegenomes.RAST.CDS.861 or Aeromonas_bestiarum_S23_bc23__testmultiplegenomes.RAST.CDS.3645

40. glycerol-3-phosphate acyltransferase (C14:0), EC 2.3.1.15
   Glycerol 3-phosphate + Myristoyl-ACP (n-C14:0ACP) -> 1-tetradecanoyl-sn-glycerol 3-phosphate + acyl carrier protein  (cytosol)
   Genes: Aeromonas_bestiarum_S23_bc23__testmultiplegenomes.RAST.CDS.3573

41. 1-tetradecanoyl-sn-glycerol 3-phosphate O-acyltransferase (n-C14:0), EC 2.3.1.51
   1-tetradecanoyl-sn-glycerol 3-phosphate + Myristoyl-ACP (n-C14:0ACP) -> acyl carrier protein + 1,2-ditetradecanoyl-sn-glycerol 3-phosphate  (cytosol)
   Genes: Aeromonas_bestiarum_S23_bc23__testmultiplegenomes.RAST.CDS.4300

42. hexadecanoyl-ACP[acyl-carrier-protein] transferase
   CoA + Palmitoyl-ACP (n-C16:0ACP) <-> acyl carrier protein + Palmitoyl-CoA (n-C16:0CoA)  (cytosol)
   Genes: Aeromonas_bestiarum_S23_bc23__testmultiplegenomes.RAST.CDS.1419

43. stearyl-ACP[acyl-carrier-protein] transferase
   CoA + Octadecanoyl-ACP (n-C18:0ACP) <-> acyl carrier protein + Stearoyl-CoA (n-C18:0CoA)  (cytosol)
   Genes: Aeromonas_bestiarum_S23_bc23__testmultiplegenomes.RAST.CDS.1419

44. tetradecanoyl-ACP[acyl-carrier-protein] transferase
   CoA + Myristoyl-ACP (n-C14:0ACP) <-> acyl carrier protein + Tetradecanoyl-CoA (n-C14:0CoA)  (cytosol)
   Genes: Aeromonas_bestiarum_S23_bc23__testmultiplegenomes.RAST.CDS.1419

45. Lysophospholipase L1 (2-acylglycerophosphotidate, n-C14:0)
   1-tetradecanoyl-sn-glycerol 3-phosphate + H2O -> Glycerol 3-phosphate + H+ + tetradecanoate (n-C14:0)  (cytosol)
   Genes: Aeromonas_bestiarum_S23_bc23__testmultiplegenomes.RAST.CDS.861 or Aeromonas_bestiarum_S23_bc23__testmultiplegenomes.RAST.CDS.3645

46. glycerol-3-phosphate acyltransferase (C14:1), EC 2.3.1.15
   Glycerol 3-phosphate + cis-tetradec-7-enoyl-[acyl-carrier protein] (n-C14:1) -> 1-tetradec-7-enoyl-sn-glycerol 3-phosphate + acyl carrier protein  (cytosol)
   Genes: Aeromonas_bestiarum_S23_bc23__testmultiplegenomes.RAST.CDS.3573 or (Aeromonas_bestiarum_S23_bc23__testmultiplegenomes.RAST.CDS.132 or Aeromonas_bestiarum_S23_bc23__testmultiplegenomes.RAST.CDS.1417 or Aeromonas_bestiarum_S23_bc23__testmultiplegenomes.RAST.CDS.131)

47. Lysophospholipase L1 (2-acylglycerophosphotidate, n-C14:1)
   1-tetradec-7-enoyl-sn-glycerol 3-phosphate + H2O -> Glycerol 3-phosphate + H+ + tetradecenoate (n-C14:1)  (cytosol)
   Genes: Aeromonas_bestiarum_S23_bc23__testmultiplegenomes.RAST.CDS.861 or Aeromonas_bestiarum_S23_bc23__testmultiplegenomes.RAST.CDS.3645

48. glycerol-3-phosphate acyltransferase (C16:0), EC 2.3.1.15
   Glycerol 3-phosphate + Palmitoyl-ACP (n-C16:0ACP) -> 1-hexadecanoyl-sn-glycerol 3-phosphate + acyl carrier protein  (cytosol)
   Genes: Aeromonas_bestiarum_S23_bc23__testmultiplegenomes.RAST.CDS.3573 or (Aeromonas_bestiarum_S23_bc23__testmultiplegenomes.RAST.CDS.132 or Aeromonas_bestiarum_S23_bc23__testmultiplegenomes.RAST.CDS.1417 or Aeromonas_bestiarum_S23_bc23__testmultiplegenomes.RAST.CDS.131)

49. Lysophospholipase L1 (2-acylglycerophosphotidate, n-C16:0)
   1-hexadecanoyl-sn-glycerol 3-phosphate + H2O -> Glycerol 3-phosphate + H+ + Hexadecanoate (n-C16:0)  (cytosol)
   Genes: Aeromonas_bestiarum_S23_bc23__testmultiplegenomes.RAST.CDS.861 or Aeromonas_bestiarum_S23_bc23__testmultiplegenomes.RAST.CDS.3645

50. glycerol-3-phosphate acyltransferase (C16:1), EC 2.3.1.15
   Glycerol 3-phosphate + cis-hexadec-9-enoyl-[acyl-carrier protein] (n-C16:1) -> 1-hexadec-9-enoyl-sn-glycerol 3-phosphate + acyl carrier protein  (cytosol)
   Genes: Aeromonas_bestiarum_S23_bc23__testmultiplegenomes.RAST.CDS.3573

51. Lysophospholipase L1 (2-acylglycerophosphotidate, n-C16:1)
   1-hexadec-9-enoyl-sn-glycerol 3-phosphate + H2O -> Glycerol 3-phosphate + H+ + Hexadecenoate (n-C16:1)  (cytosol)
   Genes: Aeromonas_bestiarum_S23_bc23__testmultiplegenomes.RAST.CDS.861 or Aeromonas_bestiarum_S23_bc23__testmultiplegenomes.RAST.CDS.3645

52. glycerol-3-phosphate acyltransferase (C18:0), EC 2.3.1.15
   Glycerol 3-phosphate + Octadecanoyl-ACP (n-C18:0ACP) -> 1-octadecanoyl-sn-glycerol 3-phosphate + acyl carrier protein  (cytosol)
   Genes: Aeromonas_bestiarum_S23_bc23__testmultiplegenomes.RAST.CDS.3573

53. 1-octadecanoyl-sn-glycerol 3-phosphate O-acyltransferase (n-C18:0), EC 2.3.1.51
   1-octadecanoyl-sn-glycerol 3-phosphate + Octadecanoyl-ACP (n-C18:0ACP) -> acyl carrier protein + 1,2-dioctadecanoyl-sn-glycerol 3-phosphate  (cytosol)

54. Lysophospholipase L1 (2-acylglycerophosphotidate, n-C18:0)
   1-octadecanoyl-sn-glycerol 3-phosphate + H2O -> Glycerol 3-phosphate + H+ + octadecanoate (n-C18:0)  (cytosol)
   Genes: Aeromonas_bestiarum_S23_bc23__testmultiplegenomes.RAST.CDS.861 or Aeromonas_bestiarum_S23_bc23__testmultiplegenomes.RAST.CDS.3645

55. glycerol-3-phosphate acyltransferase (C18:1), EC 2.3.1.15
   Glycerol 3-phosphate + cis-octadec-11-enoyl-[acyl-carrier protein] (n-C18:1) -> 1-octadec-11-enoyl-sn-glycerol 3-phosphate + acyl carrier protein  (cytosol)
   Genes: Aeromonas_bestiarum_S23_bc23__testmultiplegenomes.RAST.CDS.3573

56. 1-octadec-7-enoyl-sn-glycerol 3-phosphate O-acyltransferase (n-C18:1), EC 2.3.1.51
   1-octadec-11-enoyl-sn-glycerol 3-phosphate + cis-octadec-11-enoyl-[acyl-carrier protein] (n-C18:1) -> acyl carrier protein + 1,2-dioctadec-11-enoyl-sn-glycerol 3-phosphate  (cytosol)
   Genes: Aeromonas_bestiarum_S23_bc23__testmultiplegenomes.RAST.CDS.4300

57. CDP-diacylglycerol synthetase (n-C18:1), EC 2.7.7.41
   CTP + H+ + 1,2-dioctadec-11-enoyl-sn-glycerol 3-phosphate -> CDP-1,2-dioctadec-11-enoylglycerol + Diphosphate  (cytosol)
   Genes: Aeromonas_bestiarum_S23_bc23__testmultiplegenomes.RAST.CDS.2491

58. Phosphatidylglycerol synthase (n-C18:1), EC 2.7.8.5
   CDP-1,2-dioctadec-11-enoylglycerol + Glycerol 3-phosphate -> CMP + H+ + Phosphatidylglycerophosphate (dioctadec-11-enoyl, n-C18:1)  (cytosol)
   Genes: Aeromonas_bestiarum_S23_bc23__testmultiplegenomes.RAST.CDS.762

59. phosphatidylglycerol phosphate phosphatase (n-C18:1), EC 3.1.3.27
   H2O + Phosphatidylglycerophosphate (dioctadec-11-enoyl, n-C18:1) -> Phosphatidylglycerol (dioctadec-11-enoyl, n-C18:1) + phosphate  (cytosol)
   Genes: Aeromonas_bestiarum_S23_bc23__testmultiplegenomes.RAST.CDS.209 or Aeromonas_bestiarum_S23_bc23__testmultiplegenomes.RAST.CDS.913

60. Phosphatidylserine syntase (n-C18:1), EC 2.7.8.8
   CDP-1,2-dioctadec-11-enoylglycerol + L-serine -> CMP + H+ + phosphatidylserine (dioctadec-11-enoyl, n-C18:1)  (cytosol)
   Genes: Aeromonas_bestiarum_S23_bc23__testmultiplegenomes.RAST.CDS.3474

61. Phosphatidylserine decarboxylase (n-C18:1), EC 4.1.1.65
   H+ + phosphatidylserine (dioctadec-11-enoyl, n-C18:1) -> CO2 + phosphatidylethanolamine (dioctadec-11-enoyl, n-C18:1)  (cytosol)
   Genes: Aeromonas_bestiarum_S23_bc23__testmultiplegenomes.RAST.CDS.3920 or Aeromonas_bestiarum_S23_bc23__testmultiplegenomes.RAST.CDS.74

62. Lysophospholipase L1 (2-acylglycerophosphotidate, n-C18:1)
   1-octadec-11-enoyl-sn-glycerol 3-phosphate + H2O -> Glycerol 3-phosphate + H+ + octadecenoate (n-C18:1)  (cytosol)
   Genes: Aeromonas_bestiarum_S23_bc23__testmultiplegenomes.RAST.CDS.861 or Aeromonas_bestiarum_S23_bc23__testmultiplegenomes.RAST.CDS.3645

63. anteisopentadecanoyl-glycerol-3-phosphate O-acyltransferase
   fa4coa,Anteiso-C15:0 CoA Anteisopentadecanoyl-CoA + Glycerol 3-phosphate + H+ -> 1-anteisopentadecanoyl-sn-glycerol 3-phosphate (12-methyl-tetradecanoyl, anteiso-C15) + CoA  (cytosol)
   Genes: Aeromonas_bestiarum_S23_bc23__testmultiplegenomes.RAST.CDS.3573

64. anteisoheptadecanoyl-glycerol-3-phosphate O-acyltransferase
   fa12coa,Anteiso-C17:0 CoA Anteisoheptadecanoyl-CoA + Glycerol 3-phosphate -> 1-anteisoheptadecanoyl-sn-glycerol 3-phosphate (14-methyl-hexadecanoyl, anteiso-C17) + CoA  (cytosol)
   Genes: Aeromonas_bestiarum_S23_bc23__testmultiplegenomes.RAST.CDS.3573

65. isotetradecanoyl-glycerol-3-phosphate O-acyltransferase
   Glycerol 3-phosphate + H+ + fa1coa,Iso-C14:0 CoA Isotetradecanoyl-CoA -> 1-isotetradecanoyl-sn-glycerol 3-phosphate (12-methyl-tridecanoyl, iso-C14) + CoA  (cytosol)
   Genes: Aeromonas_bestiarum_S23_bc23__testmultiplegenomes.RAST.CDS.3573

66. isopentadecanoyl-glycerol-3-phosphate O-acyltransferase
   Glycerol 3-phosphate + H+ + fa3coa,Iso-C15:0 CoA Isopentadecanoyl-CoA -> 1-isopentadecanoyl-sn-glycerol 3-phosphate (13-methyl-tetradecanoyl, iso-C15) + CoA  (cytosol)
   Genes: Aeromonas_bestiarum_S23_bc23__testmultiplegenomes.RAST.CDS.3573

67. isohexadecanoyl-glycerol-3-phosphate O-acyltransferase
   Glycerol 3-phosphate + H+ + fa6coa,Iso-C16:0 CoA Isohexadecanoyl-CoA -> 1-isohexadecanoyl-sn-glycerol 3-phosphate (14-methyl-pentadecanoyl, iso-C16) + CoA  (cytosol)
   Genes: Aeromonas_bestiarum_S23_bc23__testmultiplegenomes.RAST.CDS.3573

68. isoheptadecanoyl-glycerol-3-phosphate O-acyltransferase
   Glycerol 3-phosphate + fa11coa, Iso-C17:0 CoA Isoheptadecanoyl-CoA -> 1-isoheptadecanoyl-sn-glycerol 3-phosphate (15-methyl-hexadecanoyl, iso-C17) + CoA  (cytosol)
   Genes: Aeromonas_bestiarum_S23_bc23__testmultiplegenomes.RAST.CDS.3573

69. Glycerol-3-Phosphate Dehydrogenase (NAD), EC 1.1.1.8, 1.1.1.94
   Glycerol 3-phosphate + NAD+ <-> Dihydroxyacetone phosphate + H+ + NADH  (cytosol)
   Genes: Aeromonas_bestiarum_S23_bc23__testmultiplegenomes.RAST.CDS.3463

70. Alkaline Phosphatase, EC 3.1.3, 3.1.3.1, 3.1.3.2
   Dihydroxyacetone phosphate + H2O -> glycerone + phosphate  (cytosol)
   Genes: Aeromonas_bestiarum_S23_bc23__testmultiplegenomes.RAST.CDS.741 or Aeromonas_bestiarum_S23_bc23__testmultiplegenomes.RAST.CDS.742

71. glycerol-3-phosphate dehydrogenase (NADP), EC 1.1.1.94
   Glycerol 3-phosphate + NADP+ -> Dihydroxyacetone phosphate + H+ + NADPH  (cytosol)
   Genes: Aeromonas_bestiarum_S23_bc23__testmultiplegenomes.RAST.CDS.3463

72. glycerol-3-phosphate dehydrogenase (ubiquinone-8)
   Glycerol 3-phosphate + Ubiquinone-8 -> Dihydroxyacetone phosphate + Ubiquinol-8  (cytosol)
   Genes: Aeromonas_bestiarum_S23_bc23__testmultiplegenomes.RAST.CDS.1935 or Aeromonas_bestiarum_S23_bc23__testmultiplegenomes.RAST.CDS.1211 or (Aeromonas_bestiarum_S23_bc23__testmultiplegenomes.RAST.CDS.1213 and Aeromonas_bestiarum_S23_bc23__testmultiplegenomes.RAST.CDS.1212)

73. glycerol-3-phosphate dehydrogenase (menaquinone-8)
   Glycerol 3-phosphate + Menaquinone 8 -> Dihydroxyacetone phosphate + Menaquinol 8  (cytosol)
   Genes: Aeromonas_bestiarum_S23_bc23__testmultiplegenomes.RAST.CDS.1935 or (Aeromonas_bestiarum_S23_bc23__testmultiplegenomes.RAST.CDS.1212 and Aeromonas_bestiarum_S23_bc23__testmultiplegenomes.RAST.CDS.1213)

74. glycerol-3-phosphate dehydrogenase (demethylmenaquinone-8), EC 1.1.99.5
   2-Demethylmenaquinone 8 + Glycerol 3-phosphate -> 2-Demethylmenaquinol 8 + Dihydroxyacetone phosphate  (cytosol)
   Genes: Aeromonas_bestiarum_S23_bc23__testmultiplegenomes.RAST.CDS.1935 or (Aeromonas_bestiarum_S23_bc23__testmultiplegenomes.RAST.CDS.1213 and Aeromonas_bestiarum_S23_bc23__testmultiplegenomes.RAST.CDS.1212)

75. glycerol 3 phosphate dehydrogenase FAD irreversible
   FAD + Glycerol 3-phosphate -> Dihydroxyacetone phosphate + FADH2  (cytosol)
   Genes: Aeromonas_bestiarum_S23_bc23__testmultiplegenomes.RAST.CDS.1213 or Aeromonas_bestiarum_S23_bc23__testmultiplegenomes.RAST.CDS.1212 or Aeromonas_bestiarum_S23_bc23__testmultiplegenomes.RAST.CDS.1935

76. anteisopentadecanoyl-CDPdiacylglycerolsn-glycerol-3-phosphate 3-phosphatidyltransferase
   CDP-1,2-dianteisopentadecanoylglycerol (12-methyl-tetradecanoyl, anteiso-C15) + Glycerol 3-phosphate -> CMP + H+ + Phosphatidylglycerophosphate (12-methyl-tetradecanoyl, anteiso-C15)  (cytosol)
   Genes: Aeromonas_bestiarum_S23_bc23__testmultiplegenomes.RAST.CDS.762

77. anteisopentadecanoyl-Phosphatidylglycerophosphate phosphohydrolase
   H2O + Phosphatidylglycerophosphate (12-methyl-tetradecanoyl, anteiso-C15) -> Phosphatidylglycerol (12-methyl-tetradecanoyl, anteiso-C15) + phosphate  (cytosol)
   Genes: Aeromonas_bestiarum_S23_bc23__testmultiplegenomes.RAST.CDS.209 or Aeromonas_bestiarum_S23_bc23__testmultiplegenomes.RAST.CDS.913

78. anteisoheptadecanoyl-CDPdiacylglycerolsn-glycerol-3-phosphate 3-phosphatidyltransferase
   CDP-1,2-dianteisoheptadecanoylglycerol (14-methyl-hexadecanoyl, anteiso-C17) + Glycerol 3-phosphate -> CMP + H+ + Phosphatidylglycerophosphate (14-methyl-hexadecanoyl, anteiso-C17)  (cytosol)
   Genes: Aeromonas_bestiarum_S23_bc23__testmultiplegenomes.RAST.CDS.762

79. anteisoheptadecanoyl-Phosphatidylglycerophosphate phosphohydrolase
   H2O + Phosphatidylglycerophosphate (14-methyl-hexadecanoyl, anteiso-C17) -> Phosphatidylglycerol (14-methyl-hexadecanoyl, anteiso-C17) + phosphate  (cytosol)
   Genes: Aeromonas_bestiarum_S23_bc23__testmultiplegenomes.RAST.CDS.209 or Aeromonas_bestiarum_S23_bc23__testmultiplegenomes.RAST.CDS.913

80. isotetradecanoyl-CDPdiacylglycerolsn-glycerol-3-phosphate 3-phosphatidyltransferase
   CDP-1,2-diisotetradecanoylglycerol (12-methyl-tridecanoyl, iso-C14) + Glycerol 3-phosphate -> CMP + H+ + Phosphatidylglycerophosphate (12-methyltridecanoyl, iso-C14)  (cytosol)
   Genes: Aeromonas_bestiarum_S23_bc23__testmultiplegenomes.RAST.CDS.762

Subsystem: Glycerophospholipid metabolism